# beta-Alanine metabolism - Neisseria chenwenguii
KEGG pathway nei00410
Organism: Neisseria chenwenguii (Prokaryotes > Bacteria > Betaproteobacteria > Neisseria)
Derived from the reference map by orthology, which does not show that the pathway is active here.
Class: Metabolism > Metabolism of other amino acids

Reactions:
* beta-Alanine => Pantothenate. ATP + (R)-Pantoate + beta-Alanine <=> AMP + Diphosphate + Pantothenate (R02473, EC 6.3.2.1). Catalysed by pantoate--beta-alanine ligase: BG910_02320.
* L-Aspartate => beta-Alanine. L-Aspartate <=> beta-Alanine + CO2 (R00489, EC 4.1.1.11). Catalysed by aspartate 1-decarboxylase: BG910_00215.
* 3-Aminopropanal => beta-Alanine. 3-Aminopropanal + NAD+ + H2O <=> beta-Alanine + NADH + H+ (R00904, EC 1.2.1.3). Catalysed by aldehyde dehydrogenase (NAD+): BG910_11380.
* 4-Aminobutyraldehyde => 4-Aminobutanoate. 4-Aminobutyraldehyde + NAD+ + H2O <=> 4-Aminobutanoate + NADH + H+ (R02549, EC 1.2.1.3). Catalysed by aldehyde dehydrogenase (NAD+): BG910_11380.
